Organism: Nothocercus julius. Proteins placed by automatic annotation (unreviewed entries).

Sub-pathway: serotonin from L-tryptophan
Step 1 of 2: tryptophan 5-monooxygenase (EC 1.14.16.4). Genes: Tph2 (NOTJUL_R01957, A0A7K7VVI0)
  (6R)-L-erythro-5,6,7,8-tetrahydrobiopterin + L-tryptophan + O2 = 5-hydroxy-L-tryptophan + (4aS,6R)-4a-hydroxy-L-erythro-5,6,7,8-tetrahydrobiopterin [RHEA:16709]

Pathway: serotonin biosynthesis (aromatic compound metabolism) in Nothocercus julius.
